Selenocysteinyl-tRNA(Sec) biosynthesis in Corynebacterium suranareeae

Class: Aminoacyl-tRNA biosynthesis. Proteins placed by automatic annotation (unreviewed entries).

Sub-pathway: L-seryl-tRNA(Sec) from L-serine and tRNA(Sec)
Step 1 of 1: serine--tRNA ligase (EC 6.1.1.11). Genes: serS (N24_2992, A0A161JPD9)
  tRNA(Ser) + L-serine + ATP = L-seryl-tRNA(Ser) + AMP + diphosphate + H(+) [RHEA:12292]
  tRNA(Sec) + L-serine + ATP = L-seryl-tRNA(Sec) + AMP + diphosphate + H(+) [RHEA:42580]
